Organism: Streptomyces cyaneochromogenes. Proteins placed by automatic annotation (unreviewed entries).

Member: CDP-diacylglycerol--glycerol-3-phosphate 1-phosphatidyltransferase (EC 2.7.8.5). Genes: pgsA (EJ357_33950, A0A3Q9EXX3)
  a CDP-1,2-diacyl-sn-glycerol + sn-glycerol 3-phosphate = a 1,2-diacyl-sn-glycero-3-phospho-(1'-sn-glycero-3'-phosphate) + CMP + H(+) [RHEA:12593]
Other members. Genes: EJ357_07640 (A0A3Q9EQ59)

Pathway: phospholipid metabolism (lipid metabolism) in Streptomyces cyaneochromogenes.
